One subsystem of EMBL GEMs Thermocrinis ruber DSM 23557, a genome-scale metabolic model of Thermocrinis ruber DSM 23557: 111 reactions and 89 genes.
The model file names no subsystems; reactions are grouped by the subsystem or pathway that their identifiers have in BiGG, VMH, KEGG or MetaCyc, so a group may be only a fragment of its pathway.

1. 4-amino-4-deoxychorismate synthase, EC 2.6.1.85
   Chorismate + L-Glutamine => 4-amino-4-deoxychorismate + L-Glutamate  (cytosol)
   Genes: WP_025306767.1 or (WP_025305239.1 and WP_025306767.1)

2. 4-aminobenzoate synthase, EC 4.1.3.38
   4-amino-4-deoxychorismate => 4-Aminobenzoate + H+ + Pyruvate  (cytosol)
   Genes: WP_025305774.1 or WP_025306767.1

3. Dihydropteroate synthase, EC 2.5.1.15
   4-Aminobenzoate + 6-hydroxymethyl-dihydropterin pyrophosphate => Dihydropteroate + Diphosphate  (cytosol)
   Genes: WP_025306741.1

4. Dihydrofolate synthase, EC 6.3.2.17
   ATP + Dihydropteroate + L-Glutamate => ADP + 7,8-Dihydrofolate + H+ + Phosphate  (cytosol)
   Genes: WP_025306741.1 or WP_038532515.1

5. Dihydrofolate reductase, EC 1.5.1.3
   7,8-Dihydrofolate + H+ + NADPH <=> NADP+ + 5,6,7,8-Tetrahydrofolate  (cytosol)

6. 1-deoxy-D-xylulose 5-phosphate synthase, EC 2.2.1.7
   Glyceraldehyde 3-phosphate + H+ + Pyruvate => CO2 + 1-deoxy-D-xylulose 5-phosphate  (cytosol)
   Genes: WP_025305330.1

7. 1-deoxy-D-xylulose reductoisomerase, EC 1.1.1.267
   1-deoxy-D-xylulose 5-phosphate + H+ + NADPH => 2-C-methyl-D-erythritol 4-phosphate + NADP+  (cytosol)
   Genes: WP_025306766.1

8. 2-C-methyl-D-erythritol 4-phosphate cytidylyltransferase, EC 2.7.7.60
   2-C-methyl-D-erythritol 4-phosphate + CTP + H+ => 4-(cytidine 5'-diphospho)-2-C-methyl-D-erythritol + Diphosphate  (cytosol)
   Genes: WP_025305738.1

9. 4-(cytidine 5'-diphospho)-2-C-methyl-D-erythritol kinase, EC 2.7.1.148
   4-(cytidine 5'-diphospho)-2-C-methyl-D-erythritol + ATP => 2-phospho-4-(cytidine 5'-diphospho)-2-C-methyl-D-erythritol + ADP + H+  (cytosol)

10. 2-C-methyl-D-erythritol 2,4-cyclodiphosphate synthase, EC 4.6.1.12
   2-phospho-4-(cytidine 5'-diphospho)-2-C-methyl-D-erythritol => 2-C-methyl-D-erythritol 2,4-cyclodiphosphate + CMP  (cytosol)
   Genes: WP_084326238.1

11. 2C-methyl-D-erythritol 2,4 cyclodiphosphate dehydratase
   2-C-methyl-D-erythritol 2,4-cyclodiphosphate + NADH => 1-hydroxy-2-methyl-2-(E)-butenyl 4-diphosphate + H2O + NAD+  (cytosol)
   Genes: WP_025306534.1

12. 1-hydroxy-2-methyl-2-(E)-butenyl 4-diphosphate reductase (dmpp), EC 1.17.1.2
   H+ + 1-hydroxy-2-methyl-2-(E)-butenyl 4-diphosphate + NADH => Dimethylallyl diphosphate + H2O + NAD+  (cytosol)
   Genes: WP_025305240.1 or WP_025305643.1

13. Dimethylallyltranstransferase, EC 2.5.1.1
   Dimethylallyl diphosphate + Isopentenyl diphosphate => Geranyl diphosphate + Diphosphate  (cytosol)
   Genes: WP_025306254.1 or WP_038532536.1

14. Geranyltranstransferase, EC 2.5.1.10
   Geranyl diphosphate + Isopentenyl diphosphate => Farnesyl diphosphate + Diphosphate  (cytosol)
   Genes: WP_025306254.1 or WP_038532536.1

15. Heme O synthase, EC 2.5.1.-
   Farnesyl diphosphate + H2O + Protoheme => Heme O + Diphosphate  (cytosol)
   Genes: WP_025305843.1

16. Octaprenyl pyrophosphate synthase, EC 2.5.1.90
   Farnesyl diphosphate + 5 Isopentenyl diphosphate => All-trans-Octaprenyl diphosphate + 5 Diphosphate  (cytosol)
   Genes: WP_025306254.1

17. 1,4-dihydroxy-2-naphthoate octaprenyltransferase, EC 2.5.1.74
   1,4-Dihydroxy-2-naphthoate + H+ + All-trans-Octaprenyl diphosphate => 2-Demethylmenaquinol 8 + CO2 + Diphosphate  (cytosol)
   Genes: WP_025305644.1 and WP_025306346.1

18. S-adenosylmethione:2-demthylmenaquinole methyltransferase (menaquinone 8), EC 2.1.1.163
   2-Demethylmenaquinol 8 + S-Adenosyl-L-methionine => S-Adenosyl-L-homocysteine + H+ + Menaquinol 8  (cytosol)
   Genes: WP_025306560.1

19. Undecaprenyl diphosphate synthase, EC 2.5.1, 2.5.1.31, 2.5.1.
   Farnesyl diphosphate + 8 Isopentenyl diphosphate => 8 Diphosphate + Undecaprenyl diphosphate  (cytosol)
   Genes: WP_025305388.1

20. 1-hydroxy-2-methyl-2-(E)-butenyl 4-diphosphate reductase (ipdp), EC 1.17.1.2
   H+ + 1-hydroxy-2-methyl-2-(E)-butenyl 4-diphosphate + NADH => H2O + Isopentenyl diphosphate + NAD+  (cytosol)
   Genes: WP_025305240.1 or WP_025305643.1

21. Pyridoxine 5'-phosphate synthase
   1-deoxy-D-xylulose 5-phosphate + NAD+ + O-Phospho-4-hydroxy-L-threonine => CO2 + H+ + 2 H2O + NADH + Pyridoxine 5'-phosphate + Phosphate  (cytosol)
   Genes: WP_025306518.1 and WP_025306610.1

22. Pyridoxine 5'-phosphate oxidase, EC 1.4.3.5
   O2 + Pyridoxine 5'-phosphate => Hydrogen peroxide + Pyridoxal 5'-phosphate  (cytosol)
   Genes: WP_025305742.1

23. D-alanine transaminase
   D-Alanine + Pyridoxal 5'-phosphate => Pyridoxamine 5'-phosphate + Pyruvate  (cytosol)
   Genes: WP_025305673.1

24. Hypothetical enyme, EC 3.1.3.74
   H2O + Pyridoxamine 5'-phosphate => Phosphate + Pyridoxamine  (cytosol)
   Genes: WP_025306320.1 or WP_025306539.1

25. Pyridoxamine 5'-phosphate oxidase, EC 1.4.3.5
   H2O + O2 + Pyridoxamine 5'-phosphate => Hydrogen peroxide + Ammonium + Pyridoxal 5'-phosphate  (cytosol)
   Genes: WP_025305742.1

26. Alanine transaminase
   L-Alanine + Pyridoxal 5'-phosphate => Pyridoxamine 5'-phosphate + Pyruvate  (cytosol)
   Genes: WP_025305673.1

27. Pyridoxal 5-phosphate phosphatase, EC 3.1.3.74
   H2O + Pyridoxal 5'-phosphate => Phosphate + Pyridoxal  (cytosol)
   Genes: WP_025306320.1 or WP_025306539.1

28. Pyridoxal kinase, EC 2.7.1.35
   ATP + Pyridoxal => ADP + H+ + Pyridoxal 5'-phosphate  (cytosol)

29. Pyridoxine 5-phosphate phosphatase, EC 3.1.3.74
   H2O + Pyridoxine 5'-phosphate => Phosphate + Pyridoxine  (cytosol)
   Genes: WP_025306320.1 or WP_025306539.1

30. Thiazole phosphate synthesis
   ATP + L-Cysteine + 1-deoxy-D-xylulose 5-phosphate + L-Tyrosine => 4-Methyl-5-(2-phosphoethyl)-thiazole + L-Alanine + AMP + CO2 + H+ + H2O + Diphosphate + 4-Hydroxy-benzyl alcohol  (cytosol)
   Genes: WP_025305433.1

31. Thiamine-phosphate diphosphorylase, EC 2.5.1.3
   2-Methyl-4-amino-5-hydroxymethylpyrimidine diphosphate + 4-Methyl-5-(2-phosphoethyl)-thiazole + H+ => Diphosphate + Thiamin monophosphate  (cytosol)
   Genes: WP_025305621.1 or WP_025306228.1

32. Thiamine-phosphate kinase, EC 2.7.4.16
   ATP + Thiamin monophosphate => ADP + Thiamine diphosphate  (cytosol)
   Genes: WP_025305574.1 or WP_025306336.1

33. Acidphosphatase, EC 3.1.3.2
   2 H2O + Thiamine diphosphate => H+ + 2 Phosphate + Thiamin  (cytosol)

34. Thiazole phosphate synthesis
   ATP + Dehydroglycine + 1-deoxy-D-xylulose 5-phosphate + H+ + IscS with bound sulfur + NADPH => 4-Methyl-5-(2-phosphoethyl)-thiazole + AMP + CO2 + 2 H2O + IscS sulfur acceptor protein + NADP+ + Diphosphate  (cytosol)
   Genes: WP_025305621.1 and WP_025305931.1 and WP_025306251.1 and WP_025306611.1

35. ISC Cysteine desulfuration
   L-Cysteine + IscS sulfur acceptor protein => L-Alanine + IscS with bound sulfur  (cytosol)
   Genes: WP_025306251.1

36. ISC [2Fe-2S] regeneration
   [2Fe-1S] desulfurated iron-sulfur cluster + IscS with bound sulfur + IscU scaffold protein => 4 H+ + IscS sulfur acceptor protein + IscU with bound [2Fe-2S] cluster  (cytosol)
   Genes: WP_025306251.1 and WP_025306335.1

37. ISC [2Fe-2S] Synthesis II
   FADH2 + 2 Fe2+ + 2 IscS with bound sulfur + IscU with bound [2Fe-2S] cluster => FAD + 6 H+ + 2 IscS sulfur acceptor protein + IscU with two bound [2Fe-2S] clusters  (cytosol)
   Genes: WP_025306251.1 and WP_025306335.1

38. ISC [4Fe-4S] Reduction
   FADH2 + 2 H+ + IscU with two bound [2Fe-2S] clusters => FAD + IscU with bound [4Fe-4S] cluster  (cytosol)
   Genes: WP_025306335.1 or (WP_025306251.1 and WP_025306335.1)

39. ISC [4Fe-4S] Transfer
   4 H+ + IscU with bound [4Fe-4S] cluster => [4Fe-4S] iron-sulfur cluster + IscU scaffold protein  (cytosol)
   Genes: WP_025306251.1 and WP_025306335.1

40. Lipoate synthase
   [4Fe-4S] iron-sulfur cluster + 2 S-Adenosyl-L-methionine + H+ + NAD+ + Octanoate (protein bound) => [2Fe-2S] iron-sulfur cluster + 2 5'-Deoxyadenosine + 2 Fe2+ + Lipoate (protein bound) + 2 L-Methionine + NADH  (cytosol)
   Genes: WP_025305357.1

41. Biotin synthase
   [2Fe-2S] iron-sulfur cluster + S-Adenosyl-L-methionine + Dethiobiotin => [2Fe-1S] desulfurated iron-sulfur cluster + Biotin + 5'-Deoxyadenosine + H+ + L-Methionine  (cytosol)
   Genes: WP_025306407.1

42. Biotin synthase, EC 2.8.1.6
   Dethiobiotin + 2 Sulfur <=> Biotin + Hydrogen sulfide  (cytosol)
   Genes: WP_025305670.1

43. 5'-deoxyadenosine nuclosidase
   5'-Deoxyadenosine + H2O => 5'-deoxyribose + Adenine  (cytosol)

44. Ferrochelatase, EC 4.99.1.1
   Fe2+ + Protoporphyrin => 2 H+ + Protoheme  (cytosol)
   Genes: WP_025306341.1

45. Sirohydrochlorin ferrochelatase, EC 4.99.1.4
   Fe2+ + Sirohydrochlorin => 3 H+ + Siroheme  (cytosol)
   Genes: WP_025306735.1

46. ISC [2Fe-2S] Transfer
   4 H+ + IscU with bound [2Fe-2S] cluster => [2Fe-2S] iron-sulfur cluster + IscU scaffold protein  (cytosol)
   Genes: WP_025306251.1 and WP_025306335.1

47. Glutamyl-tRNA synthetase, EC 6.1.1.24
   ATP + L-Glutamate + TRNA (Glu) => AMP + L-Glutamyl-tRNA(Glu) + Diphosphate  (cytosol)
   Genes: WP_025305485.1

48. Glutamyl-tRNA reductase, EC 1.2.1.70
   L-Glutamyl-tRNA(Glu) + H+ + NADPH => L-Glutamate 1-semialdehyde + NADP+ + TRNA (Glu)  (cytosol)
   Genes: WP_038532524.1

49. Glutamate-1-semialdehyde aminotransferase, EC 5.4.3.8
   L-Glutamate 1-semialdehyde <=> 5-Amino-4-oxopentanoate  (cytosol)
   Genes: WP_025305445.1

50. Porphobilinogen synthase, EC 4.2.1.24
   2 5-Amino-4-oxopentanoate => H+ + 2 H2O + Porphobilinogen  (cytosol)
   Genes: WP_025305721.1

51. Hydroxymethylbilane synthase, EC 4.3.1.8
   H2O + 4 Porphobilinogen => Hydroxymethylbilane + 4 Ammonium  (cytosol)
   Genes: WP_025305666.1

52. Uroporphyrinogen-III synthase, EC 4.2.1.75
   Hydroxymethylbilane => H2O + Uroporphyrinogen III  (cytosol)
   Genes: WP_025306159.1

53. Uroporphyrinogen methyltransferase, EC 2.1.1.107
   2 S-Adenosyl-L-methionine + Uroporphyrinogen III => 2 S-Adenosyl-L-homocysteine + Dihydrosirohydrochlorin + H+  (cytosol)
   Genes: WP_025306159.1 or WP_025306735.1

54. Sirohydrochlorin dehydrogenase (NAD), EC 1.3.1.76
   Dihydrosirohydrochlorin + NAD+ => H+ + NADH + Sirohydrochlorin  (cytosol)
   Genes: WP_025306735.1

55. Uroporphyrinogen decarboxylase (uroporphyrinogen III), EC 4.1.1.37
   4 H+ + Uroporphyrinogen III => 4 CO2 + Coproporphyrinogen III  (cytosol)
   Genes: WP_038532275.1

56. Coproporphyrinogen oxidase (O2 required), EC 1.3.3.3
   Coproporphyrinogen III + 2 H+ + O2 => 2 CO2 + 2 H2O + Protoporphyrinogen IX  (cytosol)
   Genes: WP_025305792.1 or WP_025306000.1

57. Protoporphyrinogen oxidase (aerobic), EC 1.3.3.4
   1.5 O2 + Protoporphyrinogen IX => 3 H2O + Protoporphyrin  (cytosol)
   Genes: WP_038531916.1

58. Oxygen Independent coproporphyrinogen-III oxidase, EC 1.3.99.22
   2 S-Adenosyl-L-methionine + Coproporphyrinogen III => 2 CO2 + 2 5'-Deoxyadenosine + 2 L-Methionine + Protoporphyrinogen IX  (cytosol)
   Genes: WP_025305675.1

59. O-Phospho-4-hydroxy-L-threonine:2-oxoglutarate aminotransferase, EC 2.6.1.52
   L-Glutamate + 2-Oxo-3-hydroxy-4-phosphobutanoate <=> 2-Oxoglutarate + O-Phospho-4-hydroxy-L-threonine  (cytosol)

60. S-adenosylmethione:2-demethylmenaquinone methyltransferase
   2-Demethylmenaquinone 8 + S-Adenosyl-L-methionine => S-Adenosyl-L-homocysteine + H+ + Menaquinone 8  (cytosol)
   Genes: WP_025306560.1

61. L-aspartate oxidase
   L-Aspartate + Menaquinone 8 => H+ + Iminoaspartate + Menaquinol 8  (cytosol)
   Genes: WP_025305545.1

62. Quinolinate synthase, EC 2.5.1.72
   Dihydroxyacetone phosphate + Iminoaspartate => 2 H2O + Phosphate + Quinolinate  (cytosol)
   Genes: WP_025306306.1

63. Nicotinate-nucleotide diphosphorylase (carboxylating), EC 2.4.2.19
   2 H+ + 5-Phospho-alpha-D-ribose 1-diphosphate + Quinolinate => CO2 + Nicotinate D-ribonucleotide + Diphosphate  (cytosol)
   Genes: WP_084326306.1

64. 4-amino-2-methyl-5-phosphomethylpyrimidine synthetase
   5-amino-1-(5-phospho-D-ribosyl)imidazole + H2O => 4-Amino-2-methyl-5-phosphomethylpyrimidine + 2 Formate + 4 H+  (cytosol)
   Genes: WP_025306123.1

65. Phosphomethylpyrimidine kinase, EC 2.7.4.7
   4-Amino-2-methyl-5-phosphomethylpyrimidine + ATP => 2-Methyl-4-amino-5-hydroxymethylpyrimidine diphosphate + ADP  (cytosol)
   Genes: WP_025306228.1

66. 4-amino-2-methyl-5-phosphomethylpyrimidine synthetase
   5-amino-1-(5-phospho-D-ribosyl)imidazole + H2O + NAD+ => 4-Amino-2-methyl-5-phosphomethylpyrimidine + 2 Formate + 3 H+ + NADH  (cytosol)
   Genes: WP_025306123.1

67. Aspartate 1-decarboxylase, EC 4.1.1.15
   L-Aspartate + H+ => Beta-Alanine + CO2  (cytosol)
   Genes: WP_025305291.1

68. Pantothenate synthase, EC 6.3.2.1
   Beta-Alanine + ATP + (R)-Pantoate => AMP + H+ + (R)-Pantothenate + Diphosphate  (cytosol)
   Genes: WP_025305569.1

69. Pantothenate kinase, EC 2.7.1.33
   ATP + (R)-Pantothenate => D-4'-Phosphopantothenate + ADP + H+  (cytosol)
   Genes: WP_025305791.1

70. Phosphopantothenate-cysteine ligase, EC 6.3.2.5
   D-4'-Phosphopantothenate + CTP + L-Cysteine => N-((R)-4-Phosphopantothenoyl)-L-cysteine + CMP + H+ + Diphosphate  (cytosol)
   Genes: WP_025305539.1

71. Phosphopantothenoylcysteine decarboxylase, EC 4.1.1.36
   N-((R)-4-Phosphopantothenoyl)-L-cysteine + H+ => CO2 + Pantetheine 4'-phosphate  (cytosol)
   Genes: WP_025305539.1

72. Pantetheine-phosphate adenylyltransferase, EC 2.7.7.3
   ATP + H+ + Pantetheine 4'-phosphate => Dephospho-CoA + Diphosphate  (cytosol)
   Genes: WP_025306614.1

73. Dephospho-CoA kinase, EC 2.7.1.24
   ATP + Dephospho-CoA => ADP + CoA + H+  (cytosol)
   Genes: WP_025306310.1

74. L-aspartate oxidase
   L-Aspartate + Ubiquinone-8 => H+ + Iminoaspartate + Ubiquinol-8  (cytosol)
   Genes: WP_025305545.1

75. L-aspartate oxidase, EC 1.5.99
   L-Aspartate + Fumarate => H+ + Iminoaspartate + Succinate  (cytosol)
   Genes: WP_025305545.1

76. L-aspartate oxidase, EC 1.4.3.16
   L-Aspartate + O2 => H+ + Hydrogen peroxide + Iminoaspartate  (cytosol)
   Genes: WP_025305545.1

77. 3,4-Dihydroxy-2-butanone-4-phosphate synthase, EC 4.1.99.12
   D-Ribulose 5-phosphate => 3,4-dihydroxy-2-butanone 4-phosphate + Formate + H+  (cytosol)
   Genes: WP_025306799.1

78. Riboflavin synthase, EC 2.5.1.78
   4-(1-D-Ribitylamino)-5-aminouracil + 3,4-dihydroxy-2-butanone 4-phosphate => 6,7-Dimethyl-8-(1-D-ribityl)lumazine + 2 H2O + Phosphate  (cytosol)
   Genes: WP_025305568.1 or (WP_025305568.1 and WP_025306492.1)

79. Riboflavin synthase, EC 2.5.1.9
   2 6,7-Dimethyl-8-(1-D-ribityl)lumazine => 4-(1-D-Ribitylamino)-5-aminouracil + Riboflavin  (cytosol)
   Genes: WP_025306492.1 or (WP_025305568.1 and WP_025306492.1)

80. Flavin reductase (NAD), EC 1.5.1.41
   H+ + NADH + Riboflavin => NAD+ + Reduced riboflavin  (cytosol)
   Genes: WP_025306528.1

81. Riboflavin kinase, EC 2.7.1.26
   ATP + Riboflavin => ADP + FMN + H+  (cytosol)
   Genes: WP_025305558.1

82. FMN adenylyltransferase, EC 2.7.7.2
   ATP + FMN + H+ => FAD + Diphosphate  (cytosol)
   Genes: WP_025305558.1

83. Erythrose 4-phosphate dehydrogenase, EC 1.2.1.72
   D-Erythrose 4-phosphate + H2O + NAD+ <=> 4-Phospho-D-erythronate + 2 H+ + NADH  (cytosol)
   Genes: WP_025305764.1

84. Erythronate 4-phosphate (4per) dehydrogenase, EC 1.1.1.290
   4-Phospho-D-erythronate + NAD+ <=> H+ + NADH + 2-Oxo-3-hydroxy-4-phosphobutanoate  (cytosol)
   Genes: WP_025305540.1

85. GDP diphosphokinase, EC 2.7.6.5
   ATP + GDP => AMP + H+ + Guanosine 3',5'-bis(diphosphate)  (cytosol)
   Genes: WP_025306198.1

86. Guanosine-3',5'-bis(diphosphate) 3'-diphosphatase, EC 3.1.7.2
   H2O + Guanosine 3',5'-bis(diphosphate) => GDP + Diphosphate  (cytosol)
   Genes: WP_025306514.1

87. Glutathione oxidoreductase, EC 1.8.1.7
   Oxidized glutathione + H+ + NADPH <=> 2 Reduced glutathione + NADP+  (cytosol)
   Genes: WP_025306095.1 or WP_025306157.1

88. GTP cyclohydrolase I, EC 3.5.4.16
   GTP + H2O => 2-Amino-4-hydroxy-6-(erythro-1,2,3-trihydroxypropyl)dihydropteridine triphosphate + Formate + H+  (cytosol)
   Genes: WP_025306620.1 or WP_038531977.1

89. Dihydroneopterin triphosphate pyrophosphatase, EC 3.6.1.67
   2-Amino-4-hydroxy-6-(erythro-1,2,3-trihydroxypropyl)dihydropteridine triphosphate + H2O => Dihydroneopterin monophosphate + H+ + Diphosphate  (cytosol)
   Genes: WP_025306400.1 or WP_025306458.1

90. Dihydroneopterin monophosphate dephosphorylase, EC 3.6.1.-
   Dihydroneopterin monophosphate + H2O => Dihydroneopterin + Phosphate  (cytosol)
   Genes: WP_025305332.1 or WP_025306400.1 or WP_025306458.1

91. Dihydroneopterin aldolase reversible, EC 4.1.2.25
   Dihydroneopterin <=> 6-hydroxymethyl dihydropterin + Glycolaldehyde  (cytosol)
   Genes: WP_025306516.1

92. 6-hydroxymethyl-dihydropterin pyrophosphokinase, EC 2.7.6.3
   6-hydroxymethyl dihydropterin + ATP => 6-hydroxymethyl-dihydropterin pyrophosphate + AMP + H+  (cytosol)
   Genes: WP_025306797.1

93. GTP cyclohydrolase II (25drapp), EC 3.5.4.25
   GTP + 3 H2O => 2,5-Diamino-6-(ribosylamino)-4-(3H)-pyrimidinone 5'-phosphate + Formate + 2 H+ + Diphosphate  (cytosol)
   Genes: WP_025306799.1

94. Diaminohydroxyphosphoribosylaminopryrimidine deaminase (25drapp), EC 3.5.4.26
   2,5-Diamino-6-(ribosylamino)-4-(3H)-pyrimidinone 5'-phosphate + H+ + H2O => 5-Amino-6-(5'-phosphoribosylamino)uracil + Ammonium  (cytosol)
   Genes: WP_084326315.1

95. 5-amino-6-(5-phosphoribosylamino)uracil reductase, EC 1.1.1.193
   5-Amino-6-(5'-phosphoribosylamino)uracil + H+ + NADPH => 5-Amino-6-(5'-phosphoribitylamino)uracil + NADP+  (cytosol)
   Genes: WP_025305804.1 or WP_084326315.1

96. Pyrimidine phosphatase, EC 3.1.3.-
   5-Amino-6-(5'-phosphoribitylamino)uracil + H2O => 4-(1-D-Ribitylamino)-5-aminouracil + Phosphate  (cytosol)

97. GTP diphosphokinase, EC 2.7.6.5
   ATP + GTP => AMP + Guanosine 3'-diphosphate 5'-triphosphate + H+  (cytosol)
   Genes: WP_025306198.1

98. Guanosine 3'-diphosphate 5'-triphosphate 3'-diphosphatase, EC 3.1.7.2
   Guanosine 3'-diphosphate 5'-triphosphate + H2O => GTP + Diphosphate  (cytosol)
   Genes: WP_025306514.1

99. Hydroxyethylthiazole kinase, EC 2.7.1.50
   4-Methyl-5-(2-hydroxyethyl)-thiazole + ATP => 4-Methyl-5-(2-phosphoethyl)-thiazole + ADP + H+  (cytosol)

100. Hydroxymethylpyrimidine kinase (ATP), EC 2.7.1.49
   4-Amino-5-hydroxymethyl-2-methylpyrimidine + ATP => 4-Amino-2-methyl-5-phosphomethylpyrimidine + ADP + H+  (cytosol)
   Genes: WP_025306228.1

101. 3-methyl-2-oxobutanoate hydroxymethyltransferase, EC 2.1.2.11
   3-Methyl-2-oxobutanoate + H2O + 5,10-Methylenetetrahydrofolate => 2-Dehydropantoate + 5,6,7,8-Tetrahydrofolate  (cytosol)
   Genes: WP_025306069.1

102. 2-dehydropantoate 2-reductase, EC 1.1.1.169
   2-Dehydropantoate + H+ + NADPH => NADP+ + (R)-Pantoate  (cytosol)
   Genes: WP_025305806.1

103. NAD kinase, EC 2.7.1.23
   ATP + NAD+ => ADP + H+ + NADP+  (cytosol)
   Genes: WP_025305422.1

104. NAD nucleosidase, EC 3.5.1.-
   H2O + NAD+ => ADPribose + H+ + Nicotinamide  (cytosol)

105. Nicotinamidase, EC 3.5.1.19
   H2O + Nicotinamide => Nicotinate + Ammonium  (cytosol)
   Genes: WP_025305663.1

106. Nicotinic acid mononucleotide pyrophosphorylase, EC 6.3.4.21
   ATP + H2O + Nicotinate + 5-Phospho-alpha-D-ribose 1-diphosphate => ADP + Nicotinate D-ribonucleotide + Phosphate + Diphosphate  (cytosol)
   Genes: WP_025305927.1

107. NAD synthase (nh3), EC 6.3.1.5
   ATP + Deamino-NAD+ + Ammonium => AMP + H+ + NAD+ + Diphosphate  (cytosol)
   Genes: WP_025306235.1

108. Octanoate non-lipoylated apo domain ligase
   ATP + H+ + Octanoate (n-C8:0) => AMP + Octanoate (protein bound) + Diphosphate  (cytosol)
   Genes: WP_025306284.1

109. Ribosylnicotinamide kinase, EC 2.7.1.22
   ATP + N Ribosylnicotinamide C11H15N2O5 => ADP + H+ + NMN  (cytosol)

110. Nicotinamide-nucleotide adenylyltransferase, EC 2.7.7.18
   ATP + H+ + NMN => NAD+ + Diphosphate  (cytosol)
   Genes: WP_051402163.1

111. Tyrosine lyase, EC 4.1.99.19
   S-Adenosyl-L-methionine + NADPH + L-Tyrosine => P-Cresol + 5'-Deoxyadenosine + Dehydroglycine + H+ + L-Methionine + NADP+  (cytosol)
   Genes: WP_025306733.1

Genes: WP_025305774.1, WP_025306767.1, WP_025305239.1, WP_025305673.1, WP_025306560.1, WP_025306123.1, WP_025305804.1, WP_084326315.1, WP_025305291.1, WP_025305545.1, WP_025305670.1, WP_025306407.1, WP_025305792.1, WP_025306000.1, WP_025305675.1, WP_025306799.1, WP_025306741.1, WP_038532515.1, WP_025305644.1, WP_025306346.1, WP_025306516.1, WP_025306254.1, WP_038532536.1, WP_025305240.1, WP_025305643.1, WP_025305332.1, WP_025306400.1, WP_025306458.1, WP_025306310.1, WP_025305806.1, WP_025306766.1, WP_025305330.1, WP_025305764.1, WP_025306341.1, WP_025306528.1, WP_025305558.1, WP_025305445.1, WP_025306198.1, WP_025306514.1, WP_038532524.1, WP_025305485.1, WP_025306095.1, WP_025306157.1, WP_025306620.1, WP_038531977.1, WP_025305843.1, WP_025305666.1, WP_025306228.1, WP_025306797.1, WP_025306320.1, WP_025306539.1, WP_025306251.1, WP_025306335.1, WP_025305357.1, WP_025306534.1, WP_084326238.1, WP_025305738.1, WP_025306069.1, WP_025305422.1, WP_025306235.1, WP_025305927.1, WP_051402163.1, WP_025305663.1, WP_084326306.1, WP_025306284.1, WP_025305569.1, WP_025305742.1, WP_025306518.1, WP_025306610.1, WP_025305540.1, WP_025305791.1, WP_025305721.1, WP_025305539.1, WP_038531916.1, WP_025306614.1, WP_025306306.1, WP_025305568.1, WP_025306492.1, WP_025306735.1, WP_025305433.1, WP_025305621.1, WP_025305931.1, WP_025306611.1, WP_025305574.1, WP_025306336.1, WP_025306733.1, WP_025305388.1, WP_025306159.1, WP_038532275.1

Subsystem: Cofactor and Prosthetic Group Biosynthesis